Glycogen biosynthesis in Vanrija humicola

Class: Glycan biosynthesis. Proteins placed by automatic annotation (unreviewed entries).

Member: glycogen(starch) synthase (EC 2.4.1.11). Genes: VHUM_02774 (A0A7D8Z4P3)
  [(1->4)-alpha-D-glucosyl](n) + UDP-alpha-D-glucose = [(1->4)-alpha-D-glucosyl](n+1) + UDP + H(+) [RHEA:18549]
